Pathway: Cobalamin transport and metabolism - Cavia porcellus (domestic guinea pig)
KEGG pathway cpoc04980
Organism: Cavia porcellus (domestic guinea pig) (Eukaryotes > Animals > Mammals > Rodents)
The steps and any description are KEGG's general ones. This genome's genes are matched to them by orthology.
Class: Organismal Systems > Digestive system

[Interactions and regulation (reference wiring, genes placed by orthology)]
  Tcn1 binds Cyanocobalamin/Methylcobalamin/Cobamide coenzyme.
  Znf76/Znf143 binds Hcfc1.
  Znf76/Znf143 is linked to Thap11 (relation type not given).
  Hcfc1 induces expression of Mmachc.
  Mmab activates Cob(II)alamin by binding.
  Cobamide coenzyme activates Mmut.
  Cobamide coenzyme binds Mmaa.
  Mmaa binds Mmut.
  Cblif/100735256 [CBLIF] binds Cyanocobalamin/Methylcobalamin/Cobamide coenzyme.
  Tcn2 binds Cyanocobalamin/Methylcobalamin/Cobamide coenzyme.
  Tcn2 binds Cd320.
  Cd320 binds Tcn2.
  Tcn2 dissociates from Cyanocobalamin/Methylcobalamin/Cobamide coenzyme.
  Hydroxocobalamin/Cyanocobalamin/Methylcobalamin activates Mmachc by binding.
  Cob(II)alamin binds Mmadhc.
  Cob(II)alamin activates Mmadhc by binding.
  Mmadhc changes state to Cob(II)alamin.
  [Methionine synthase]-cob(II)alamin activates Mtrr by binding.

[Genes]
  Mtr (100714133): methionine synthase [K00548; EC 2.1.1.13]
  Mtrr (100732821): methionine synthase reductase [K00597; EC 1.16.1.8]
  Mmab (100714062): cob(I)yrinic acid a,c-diamide adenosyltransferase, mitochondrial isoform X2 [K00798; EC 2.5.1.17]
  Mmut (100728163): methylmalonyl-CoA mutase, mitochondrial [K01847; EC 5.4.99.2]
  Abcd4 (100722270): ATP-binding cassette sub-family D member 4 isoform X1 [K05678; EC 7.6.2.8]
  Cd320 (100732612): CD320 antigen [K06734]
  Mmaa (100733063): GTPase [K07588; EC 3.6.5.-]
  100715619: LOW QUALITY PROTEIN: peroxiredoxin-1-like [K13279; EC 1.11.1.24]
  Prdx1 (100735326): peroxiredoxin-1 [K13279; EC 1.11.1.24]
  Cblif (100726366): gastric intrinsic factor [K14615]
  100735256: gastric intrinsic factor [K14615]
  Mmachc (100735601): methylmalonic aciduria and homocystinuria type C protein isoform X1 [K14618; EC 1.16.1.6, 2.5.1.151]
  Tcn2 (100734760): transcobalamin-2 [K14619]
  Hcfc1 (100735420): LOW QUALITY PROTEIN: host cell factor 1 [K14966]
  Znf76 (100725404): zinc finger protein 143/76 [K20828]
  Znf143 (100732087): zinc finger protein 143/76 [K20828]
  Thap11 (100731474): THAP domain-containing protein 11 [K23211]
  Tcn1 (100734972): transcobalamin-1 [K25741]
  Mmadhc (100730134): cobalamin trafficking protein CblD [K26006]
